A KEGG organism pathway
Organism: Streptomyces carpaticus SCPM-O-B-9993 (Prokaryotes > Bacteria > Actinomycetota > Kitasatosporales)
The steps and any description are KEGG's general ones. This genome's genes are matched to them by orthology.
Only part of this genome's gene assignments is listed here.

Genes:
- ligD (N0X72_03425): bifunctional non-homologous end joining protein LigD [K01971; EC 6.5.1.1]
- ligD (N0X72_26480): bifunctional non-homologous end joining protein LigD [K01971; EC 6.5.1.1]

Name of this pathway: Non-homologous end-joining - Streptomyces carpaticus SCPM-O-B-9993
KEGG pathway scaf03450
Class: Genetic Information Processing > Replication and repair

Nonhomologous end joining (NHEJ) eliminates DNA double-strand breaks (DSBs) by direct ligation. NHEJ involves binding of the KU heterodimer to double-stranded DNA ends, recruitment of DNA-PKcs (MRX complex in yeast), processing of ends, and recruitment of the DNA ligase IV (LIG4)-XRCC4 complex, which brings about ligation. A recent study shows that bacteria accomplish NHEJ using just two proteins (Ku and DNA ligase), whereas eukaryotes require many factors. NHEJ repairs DSBs at all stages of the cell cycle, bringing about the ligation of two DNA DSBs without the need for sequence homology, and so is error-prone.
